# Amino acid metabolism > biosynthesis > glutamate family > glutamate-derived amino acids > ornithine > N-acetylglutamate kinase

Organism: Actinidia chinensis
Source: MapMan bin assignment (PLAZA 5.0)

Genes assigned to this bin (2):
- Actinidia14156
- Actinidia03569

Identifier: 4.1.1.1.1.2
Parent bin: Amino acid metabolism > biosynthesis > glutamate family > glutamate-derived amino acids > ornithine
